One subsystem of eciYali_batch (ecModels, model), a genome-scale metabolic model of Yarrowia lipolytica CLIB122: 29 reactions and 12 genes.

1. acetyl-CoA carboxylase, reaction (No1)
   acetyl-CoA + ATP + bicarbonate + 7.716e-10 prot_Q6CC91 + 7.716e-10 prot_Q6C416 => ADP + H+ + malonyl-CoA + phosphate  (cytoplasm)
   Genes: YALI0E30591g and YALI0C11407g

2. B-ketoacyl-ACP synthase (acetoacetyl-ACP) (arm)
   acetyl-ACP + carboxyacetyl-ACP + H+ => pmet_y002142  (mitochondrion)
   Genes: (YALI0F30679g and YALI0D14850g) or (YALI0F30679g and YALI0D24629g)

3. B-ketoacyl-ACP synthase (acetoacetyl-ACP) (No1)
   pmet_y002142 [mitochondrion] + 0.0059102 prot_Q6BZV1 [cytoplasm] + 0.0059102 prot_Q6C926 [cytoplasm] => CO2 [mitochondrion] + ACP1 [mitochondrion] + acetoacetyl-ACP [mitochondrion]
   Genes: YALI0F30679g and YALI0D14850g

4. 3-oxoacyl-ACP reductase (3-hydroxybutanoyl-ACP) (arm)
   H+ + NADPH + acetoacetyl-ACP => pmet_y002145  (mitochondrion)
   Genes: YALI0C19965g or YALI0D05929g or YALI0F29975g

5. 3-oxoacyl-ACP reductase (3-hydroxybutanoyl-ACP) (No1)
   pmet_y002145 [mitochondrion] + 2.3641e-06 prot_Q6CBC8 [cytoplasm] => NADP(+) [mitochondrion] + 3-hydroxybutanoyl-ACP [mitochondrion]
   Genes: YALI0C19965g

6. 3-oxoacyl-ACP reductase (3-hydroxybutanoyl-ACP) (No2)
   pmet_y002145 [mitochondrion] + 2.3641e-06 prot_Q6CA49 [cytoplasm] => NADP(+) [mitochondrion] + 3-hydroxybutanoyl-ACP [mitochondrion]
   Genes: YALI0D05929g

7. 3-oxoacyl-ACP reductase (3-hydroxybutanoyl-ACP) (No3)
   pmet_y002145 [mitochondrion] + 2.3641e-06 prot_Q6BZY3 [cytoplasm] => NADP(+) [mitochondrion] + 3-hydroxybutanoyl-ACP [mitochondrion]
   Genes: YALI0F29975g

8. B-ketoacyl-ACP synthase (acetoacetyl-ACP) (No2)
   pmet_y002142 [mitochondrion] + 0.0059102 prot_Q6BZV1 [cytoplasm] + 0.0059102 prot_Q6C7X2 [cytoplasm] => CO2 [mitochondrion] + ACP1 [mitochondrion] + acetoacetyl-ACP [mitochondrion]
   Genes: YALI0F30679g and YALI0D24629g

9. B-ketoacyl-ACP synthase (3-oxo-hexanoyl-ACP) (arm)
   carboxyacetyl-ACP + H+ + butanoyl-ACP => pmet_y002143  (mitochondrion)
   Genes: (YALI0F30679g and YALI0D14850g) or (YALI0F30679g and YALI0D24629g)

10. B-ketoacyl-ACP synthase (3-oxo-hexanoyl-ACP) (No1)
   0.0059102 prot_Q6BZV1 [cytoplasm] + 0.0059102 prot_Q6C926 [cytoplasm] + pmet_y002143 [mitochondrion] => CO2 [mitochondrion] + ACP1 [mitochondrion] + 3-oxo-hexanoyl-ACP [mitochondrion]
   Genes: YALI0F30679g and YALI0D14850g

11. 3-oxoacyl-ACP reductase (3-hydroxyhexanoyl-ACP) (arm)
   H+ + NADPH + 3-oxo-hexanoyl-ACP => pmet_y002146  (mitochondrion)
   Genes: YALI0C19965g or YALI0D05929g or YALI0F29975g

12. 3-oxoacyl-ACP reductase (3-hydroxyhexanoyl-ACP) (No1)
   2.3641e-06 prot_Q6CBC8 [cytoplasm] + pmet_y002146 [mitochondrion] => NADP(+) [mitochondrion] + 3-hydroxyhexanoyl-ACP [mitochondrion]
   Genes: YALI0C19965g

13. 3-oxoacyl-ACP reductase (3-hydroxyhexanoyl-ACP) (No2)
   2.3641e-06 prot_Q6CA49 [cytoplasm] + pmet_y002146 [mitochondrion] => NADP(+) [mitochondrion] + 3-hydroxyhexanoyl-ACP [mitochondrion]
   Genes: YALI0D05929g

14. 3-oxoacyl-ACP reductase (3-hydroxyhexanoyl-ACP) (No3)
   2.3641e-06 prot_Q6BZY3 [cytoplasm] + pmet_y002146 [mitochondrion] => NADP(+) [mitochondrion] + 3-hydroxyhexanoyl-ACP [mitochondrion]
   Genes: YALI0F29975g

15. B-ketoacyl-ACP synthase (3-oxo-hexanoyl-ACP) (No2)
   0.0059102 prot_Q6BZV1 [cytoplasm] + 0.0059102 prot_Q6C7X2 [cytoplasm] + pmet_y002143 [mitochondrion] => CO2 [mitochondrion] + ACP1 [mitochondrion] + 3-oxo-hexanoyl-ACP [mitochondrion]
   Genes: YALI0F30679g and YALI0D24629g

16. B-ketoacyl-ACP synthase (3-oxo-octanoyl-ACP) (arm)
   carboxyacetyl-ACP + H+ + hexanoyl-ACP => pmet_y002144  (mitochondrion)
   Genes: (YALI0F30679g and YALI0D14850g) or (YALI0F30679g and YALI0D24629g)

17. B-ketoacyl-ACP synthase (3-oxo-octanoyl-ACP) (No1)
   0.0059102 prot_Q6BZV1 [cytoplasm] + 0.0059102 prot_Q6C926 [cytoplasm] + pmet_y002144 [mitochondrion] => CO2 [mitochondrion] + ACP1 [mitochondrion] + 3-oxo-octanoyl-ACP [mitochondrion]
   Genes: YALI0F30679g and YALI0D14850g

18. 3-oxoacyl-ACP reductase (3-hydroxyoctanoyl-ACP) (arm)
   H+ + NADPH + 3-oxo-octanoyl-ACP => pmet_y002147  (mitochondrion)
   Genes: YALI0C19965g or YALI0D05929g or YALI0F29975g

19. 3-oxoacyl-ACP reductase (3-hydroxyoctanoyl-ACP) (No1)
   2.3641e-06 prot_Q6CBC8 [cytoplasm] + pmet_y002147 [mitochondrion] => NADP(+) [mitochondrion] + 3-hydroxyoctanoyl-ACP [mitochondrion]
   Genes: YALI0C19965g

20. 3-oxoacyl-ACP reductase (3-hydroxyoctanoyl-ACP) (No2)
   2.3641e-06 prot_Q6CA49 [cytoplasm] + pmet_y002147 [mitochondrion] => NADP(+) [mitochondrion] + 3-hydroxyoctanoyl-ACP [mitochondrion]
   Genes: YALI0D05929g

21. 3-oxoacyl-ACP reductase (3-hydroxyoctanoyl-ACP) (No3)
   2.3641e-06 prot_Q6BZY3 [cytoplasm] + pmet_y002147 [mitochondrion] => NADP(+) [mitochondrion] + 3-hydroxyoctanoyl-ACP [mitochondrion]
   Genes: YALI0F29975g

22. B-ketoacyl-ACP synthase (3-oxo-octanoyl-ACP) (No2)
   0.0059102 prot_Q6BZV1 [cytoplasm] + 0.0059102 prot_Q6C7X2 [cytoplasm] + pmet_y002144 [mitochondrion] => CO2 [mitochondrion] + ACP1 [mitochondrion] + 3-oxo-octanoyl-ACP [mitochondrion]
   Genes: YALI0F30679g and YALI0D24629g

23. adenosylmethionine-8-amino-7-oxononanoate transaminase, EC 2.6.1.62
   S-adenosyl-L-methionine + 8-amino-7-oxononanoate => 7,8-diaminononanoate + S-adenosyl-4-methylthio-2-oxobutanoate  (cytoplasm)
   Genes: YALI0A08734g or YALI0C05709g
   Note: Reaction curated in iYali4.0

24. adenosylmethionine-8-amino-7-oxononanoate transaminase (reversible), EC 2.6.1.62
   7,8-diaminononanoate + S-adenosyl-4-methylthio-2-oxobutanoate => S-adenosyl-L-methionine + 8-amino-7-oxononanoate  (cytoplasm)
   Genes: YALI0A08734g or YALI0C05709g
   Note: Reaction curated in iYali4.0

25. dethiobiotin synthase, EC 6.3.3.3
   ATP + CO2 + 7,8-diaminononanoate => ADP + dethiobiotin + 3 H+ + phosphate  (cytoplasm)
   Genes: YALIUNK1
   Note: Reaction curated in iYali4.0

26. dethiobiotin synthase (reversible), EC 6.3.3.3
   ADP + dethiobiotin + 3 H+ + phosphate => ATP + CO2 + 7,8-diaminononanoate  (cytoplasm)
   Genes: YALIUNK1
   Note: Reaction curated in iYali4.0

27. biotin synthase (No1)
   dethiobiotin + polysulphur + 0.50505 prot_Q6C903 => biotin + 2 H+  (cytoplasm)
   Genes: YALI0D15400g

28. biotin-[acetyl-CoA-carboxylase] ligase (No1)
   ATP + biotin + H+ + 6.1728e-10 prot_Q6C416 => biotinyl-5'-AMP + diphosphate  (cytoplasm)
   Genes: YALI0E30591g

29. biotin synthase (reversible) (No1)
   biotin + 2 H+ + 0.50505 prot_Q6C903 => dethiobiotin + polysulphur  (cytoplasm)
   Genes: YALI0D15400g

Genes: YALI0A08734g, YALI0C05709g, YALIUNK1, YALI0E30591g, YALI0C11407g, YALI0D15400g, YALI0F30679g, YALI0D14850g, YALI0D24629g, YALI0C19965g, YALI0D05929g, YALI0F29975g

Subsystem: Biotin metabolism